Dimethylallyl diphosphate biosynthesis in Consotaella salsifontis

Class: Isoprenoid biosynthesis. Proteins placed by automatic annotation (unreviewed entries).

Sub-pathway: dimethylallyl diphosphate from (2E)-4-hydroxy-3-methylbutenyl diphosphate
Step 1 of 1: 4-hydroxy-3-methylbut-2-enyl diphosphate reductase (EC 1.17.7.4). Genes: ispH (SAMN05428963_102324, A0A1T4MXJ6)
  dimethylallyl diphosphate + 2 oxidized [2Fe-2S]-[ferredoxin] + H2O = (2E)-4-hydroxy-3-methylbut-2-enyl diphosphate + 2 reduced [2Fe-2S]-[ferredoxin] + 2 H(+) [RHEA:24825]
  isopentenyl diphosphate + 2 oxidized [2Fe-2S]-[ferredoxin] + H2O = (2E)-4-hydroxy-3-methylbut-2-enyl diphosphate + 2 reduced [2Fe-2S]-[ferredoxin] + 2 H(+) [RHEA:24488]
